EIF5A hypusination in Aspergillus bertholletiae

Class: Protein modification. Proteins placed by automatic annotation (unreviewed entries).

Member: deoxyhypusine monooxygenase (EC 1.14.99.29). Genes: LIA1 (BDV26DRAFT_267843, A0A5N7B086)
  [eIF5A protein]-deoxyhypusine + AH2 + O2 = [eIF5A protein]-hypusine + A + H2O [RHEA:14101]
